DNA damage response > DNA repair mechanisms > nucleotide excision repair (NER) > multifunctional TFIIh complex > XPD subunit
Chondrus crispus, MapMan bin assignment (Mercator4 X4, Ensembl Plants 39)

Identifier: 14.5.3.3.1
Parent bin: DNA damage response > DNA repair mechanisms > nucleotide excision repair (NER) > multifunctional TFIIh complex

Genes assigned to this bin (2):
- CHC_T00003332001 (hypothetical protein)
- CHC_T00005127001 (hypothetical protein)
